# Notch signaling pathway - Anguilla rostrata (American eel)
KEGG pathway arot04330
Organism: Anguilla rostrata (American eel) (Eukaryotes > Animals > Fishes > other Teleostei)
Derived from the reference map by orthology, which does not show that the pathway is active here.
Class: Environmental Information Processing > Signal transduction

Interactions and regulation (reference wiring, genes placed by orthology):
- lfng group (lfng, rfng, mfng, 135248183 [FNG]) activates and inhibits notch1a group (notch1a, notch2, notch3, 135257938 [NOTCH2]).
- notch1a group activates dtx3 group (dtx3, dtx4a, dtx2, dtx1, si:dkey-3h3.3, 135234396 [DTX], 135254468 [DTX]).
- notch1a group is linked to rbpjl/rbpjb via Notch intracellular domain.
- rbpjl/rbpjb induces expression of her15.1 group (her15.1, 135252302 [HES1], 135256514 [HES1], 135237722 [HES5]).
- rbpjl/rbpjb binds snw1.
- 135250712 [DLL] activates notch1a group.
- jag1a group (jag1a, jag1b, jag2b, 135257045 [JAG2]) activates and inhibits notch1a group.
- adam17b/135252407 [ADAM17] activates notch1a group.
- numbl/numb inhibits notch1a group.
- itchb/135237301 [ITCH] inhibits notch1a group by ubiquitination.
- The complex of aph1b/135233080 [APH1]/zgc:114200 + psen1/psen2/135244732 [PSEN2] + psenen + ncstn activates notch1a group.
- ep300b group (ep300b, crebbpb, ep300a, kat2a, kat2b, 135249256 [EP300]) activates rbpjl/rbpjb.
- 135236141 [DVL] inhibits notch1a group.
- spen/135237733 [SPEN] inhibits rbpjl/rbpjb.
- The complex of hdac1 + 135249795 [CTBP]/135259583 [CTBP] inhibits rbpjl/rbpjb.
- 135252302 [HES1]/135256514 [HES1] inhibits rbpjl/rbpjb.
- hdac1 inhibits rbpjl/rbpjb.
- The complex of hdac1 + cirsr + ncor2 inhibits rbpjl/rbpjb.
- zmp:0000000926 group (zmp:0000000926, atxn1l, atxn1a, 135238482 [ATXN1], 135256170 [ATXN1], 135260985 [ATXN1]) inhibits rbpjl/rbpjb.

Genes:
- 135236141: segment polarity protein dishevelled homolog DVL-3 [K02353]
- notch1a (135239723): Notch 1 [K02599]
- 135249795: C-terminal-binding protein 1 isoform X1 [K04496; EC 1.1.1.428]
- 135259583: C-terminal-binding protein 1 isoform X1 [K04496; EC 1.1.1.428]
- ep300b (135243793): E1A/CREB-binding protein [K04498; EC 2.3.1.48]
- crebbpb (135243934): E1A/CREB-binding protein [K04498; EC 2.3.1.48]
- ep300a (135248836): E1A/CREB-binding protein [K04498; EC 2.3.1.48]
- 135249256: E1A/CREB-binding protein [K04498; EC 2.3.1.48]
- psen1 (135242694): presenilin 1 [K04505; EC 3.4.23.-]
- psen2 (135244546): presenilin 2 [K04522; EC 3.4.23.-]
- 135244732: presenilin 2 [K04522; EC 3.4.23.-]
- itchb (135234625): E3 ubiquitin-protein ligase Itchy [K05632; EC 2.3.2.26]
- 135237301: E3 ubiquitin-protein ligase Itchy [K05632; EC 2.3.2.26]
- lfng (135243341): fringe [K05948; EC 2.4.1.222]
- 135248183: fringe [K05948; EC 2.4.1.222]
- rfng (135248456): fringe [K05948; EC 2.4.1.222]
- mfng (135248770): fringe [K05948; EC 2.4.1.222]
- 135250712: delta-like protein 4 [K06051]
- jag1a (135244526): jagged-1 [K06052]
- jag1b (135244730): jagged-1 [K06052]
- rbpjl (135238312): recombining binding protein suppressor of hairless [K06053]
- rbpjb (135259422): recombining binding protein suppressor of hairless [K06053]
- 135252302: transcription factor HES-1-B-like [K06054]
- 135256514: transcription factor HES-1-like [K06054]
- 135237722: transcription factor HES-5-like [K06055]
- her15.1 (135238430): hairy and enhancer of split-related 15, tandem duplicate 1 [K06055]
- numbl (135237031): numb [K06057]
- numb (135242444): numb [K06057]
- si:dkey-3h3.3 (135233298): deltex [K06058; EC 2.3.2.27]
- dtx3 (135234395): deltex [K06058; EC 2.3.2.27]
- 135234396: deltex [K06058; EC 2.3.2.27]
- 135254468: deltex [K06058; EC 2.3.2.27]
- dtx4a (135259976): deltex [K06058; EC 2.3.2.27]
- dtx2 (135263704): deltex [K06058; EC 2.3.2.27]
- dtx1 (135264954): deltex [K06058; EC 2.3.2.27]
- 135252407: disintegrin and metalloproteinase domain-containing protein 17 [K06059; EC 3.4.24.86]
- adam17b (135257256): disintegrin and metalloproteinase domain-containing protein 17 [K06059; EC 3.4.24.86]
- kat2a (135247877): histone acetyltransferase [K06062; EC 2.3.1.48]
- kat2b (135262234): histone acetyltransferase [K06062; EC 2.3.1.48]
- snw1 (135248167): SNW domain-containing protein 1 [K06063]
- ncor2 (135264951): nuclear receptor co-repressor 2 [K06065]
- cirsr (135250670): CBF1 interacting corepressor [K06066]
- hdac1 (135261342): histone deacetylase 1 [K06067; EC 3.5.1.98]
- psenen (135241486): presenilin enhancer 2 [K06170]
- ncstn (135260614): nicastrin [K06171]
- 135233080: gamma-secretase subunit APH-1 [K06172]
- zgc:114200 (135238925): gamma-secretase subunit APH-1 [K06172]
- aph1b (135242202): gamma-secretase subunit APH-1 [K06172]
- notch2 (135254084): Notch 2 [K20994]
- 135257938: Notch 2 [K20994]
- notch3 (135242899): Notch 3 [K20995]
- jag2b (135249093): jagged-2 [K21635]
- 135257045: jagged-2 [K21635]
- zmp:0000000926 (135234177): ataxin-1 [K23616]
- 135238482: ataxin-1 [K23616]
- atxn1l (135241828): ataxin-1 [K23616]
- 135256170: ataxin-1 [K23616]
- 135260985: ataxin-1 [K23616]
- atxn1a (135261672): ataxin-1 [K23616]
- spen (135235327): Msx2-interacting protein [K25100]
- 135237733: Msx2-interacting protein [K25100]
